# Coenzyme metabolism > prenylquinone biosynthesis > ubiquinone biosynthesis > hydroxylase (COQ6)

Organism: Oryza brachyantha
Source: MapMan bin assignment (PLAZA 5.0)

Genes assigned to this bin (1):
- COQ6

Identifier: 7.8.3.4
Parent bin: Coenzyme metabolism > prenylquinone biosynthesis > ubiquinone biosynthesis
